Organism: Kalanchoe fedtschenkoi
Source: KfedtschenkoiCyc enzyme list, placed on PMN pathways by enzyme name (computationally predicted pathway/genome database)

Steps:
1. uroporphyrinogen-III + 4 H+ => coproporphyrinogen III + 4 CO2 (EC 4.1.1.37)
   enzyme: uroporphyrinogen decarboxylase, encoded by Kaladp0037s0207, Kaladp0192s0007
2. coproporphyrinogen III + dioxygen + 2 H+ => protoporphyrinogen IX + 2 CO2 + 2 H2O (EC 1.3.3.3)
   enzyme: coproporphyrinogen III oxidase, encoded by Kaladp0278s0028, Kaladp0262s0020
3. protoporphyrinogen IX + 3 dioxygen => protoporphyrin IX + 3 hydrogen peroxide (EC 1.3.3.4)
   enzyme: protoporphyrinogen oxidase, encoded by Kaladp0265s0001, Kaladp0674s0002
4. ATP + protoporphyrin IX + Mg2+ + H2O => 3 H+ + Mg-protoporphyrin + phosphate + ADP (EC 6.6.1.1)
   enzyme: magnesium chelatase, encoded by Kaladp0053s0240, Kaladp0053s0241, Kaladp0076s0332, Kaladp0030s0036, Kaladp0030s0043, Kaladp0030s0032, Kaladp0030s0033, Kaladp0030s0037, Kaladp0030s0040, Kaladp0030s0042, Kaladp0030s0045, Kaladp0042s0290, Kaladp0666s0043, Kaladp0846s0001
5. S-adenosyl-L-methionine + Mg-protoporphyrin => S-adenosyl-L-homocysteine + magnesium-protoporphyrin IX 13-monomethyl ester (EC 2.1.1.11)
   enzyme: S-adenosyl-L-methionine:Mg-protoporphyrin IX methyltransferase, encoded by Kaladp0081s0374
6. magnesium-protoporphyrin IX 13-monomethyl ester + dioxygen + NADPH + H+ => 131-hydroxy-magnesium-protoporphyrin IX 13-monomethyl ester + NADP+ + H2O (EC 1.14.13.81)
   enzyme: magnesium-protoporphyrin-IX 13-monomethyl ester,NADPH:oxygen monooxygenase, encoded by Kaladp0036s0320, Kaladp0601s0002, Kaladp0039s0478, Kaladp0037s0392
7. 131-hydroxy-magnesium-protoporphyrin IX 13-monomethyl ester + NADPH + H+ + dioxygen => 131-oxo-magnesium-protoporphyrin IX 13-monomethyl ester + NADP+ + 2 H2O (EC 1.14.13.81)
   enzyme: 131-hydroxy-magnesium-protoporphyrin IX 13-monomethyl ester 13-dehydrogenase, encoded by Kaladp0036s0320, Kaladp0601s0002, Kaladp0039s0478, Kaladp0037s0392
8. 131-oxo-magnesium-protoporphyrin IX 13-monomethyl ester + dioxygen + NADPH => 3,8-divinyl protochlorophyllide a + NADP+ + 2 H2O (EC 1.14.13.81)
   enzyme: 131-oxo-magnesium-protoporphyrin IX 13-monomethyl ester dehydrogenase, encoded by Kaladp0036s0320, Kaladp0601s0002, Kaladp0039s0478, Kaladp0037s0392
9. 3,8-divinyl protochlorophyllide a + NADPH + H+ + hν => NADP+ + 3,8-divinyl chlorophyllide a (EC 1.3.1.33)
   enzyme: 3,8-divinyl-protochlorophyllide oxidoreductase, encoded by Kaladp0008s0860

Genes (26): Kaladp0037s0207, Kaladp0192s0007, Kaladp0278s0028, Kaladp0262s0020, Kaladp0265s0001, Kaladp0674s0002, Kaladp0053s0240, Kaladp0053s0241, Kaladp0076s0332, Kaladp0030s0036, Kaladp0030s0043, Kaladp0030s0032, Kaladp0030s0033, Kaladp0030s0037, Kaladp0030s0040, Kaladp0030s0042, Kaladp0030s0045, Kaladp0042s0290, Kaladp0666s0043, Kaladp0846s0001, Kaladp0081s0374, Kaladp0036s0320, Kaladp0601s0002, Kaladp0039s0478, Kaladp0037s0392, Kaladp0008s0860

This is the pathway 3,8-divinyl-chlorophyllide a biosynthesis I (aerobic, light-dependent)

Identifier: CHLOROPHYLL-SYN
Synonyms: light-dependent aerobic 3,8-divinyl-chlorophyllide a biosynthesis I; light-dependent aerobic chlorophyllide a biosynthesis I
Pathway class: Chlorophyllide a Biosynthesis
Linked pathways: chlorophyllide a -> chlorophyll a biosynthesis I; uroporphyrinogen-III -> tetrapyrrole biosynthesis I (from glutamate)
Evidence in the reference record: computational, experimental
References: PMID 1392602, 7889936, 20127142, 8616232

Summary (from the reference record of this pathway):
General Information: Chlorophyll is a green photosynthetic pigment found in photosynthetic plants, algae, and bacteria. Its name is derived from ancient Greek: chloros = green and phyllon = leaf. Chlorophyll absorbs mostly in the blue and, to a lesser extent, red portions of the electromagnetic spectrum, hence its intense green color. There are several variants of chlorophyll (for example, see chlorophyll cycle for the biosynthesis of chlorophyll b and bacteriochlorophyll a biosynthesis for the biosynthesis of bacteriochlorophyll a). T This pathway describes the formation of chlorophyllide a, an important intermediate in the biosynthesis of all chlorophylls. About This Pathway The biosynthetic pathway of chlorophylls begins with the condensation of eight molecules of 5-aminolevulinate (ALA, originating from L-glutamate) to uroporphyrinogen-III, the first cyclic tetrapyrrole (see tetrapyrrole biosynthesis I (from glutamate)). This compound is then sequentially converted to protoporphyrin IX, which is the branch-point intermediate to hemes and chlorophylls. The incorporation of Mg2+ into protoporphyrin IX occurs at the next step, resulting in the formation of Mg-protoporphyrin (MgP). A methyl transferase subsequently converts MgP into magnesium-protoporphyrin IX 13-monomethyl ester (MgPMME), which is the substrate for a cyclase reaction, involving molecular oxygen. The cyclase forms 3,8-divinyl protochlorophyllide a, an intermediate that contains a fifth ring (ring E), characteristic of all chlorophylls. Finally, a combined action by 3,8-divinyl protochlorophyllide a 8-vinyl-reductase (NADPH) and protochlorophyllide oxidoreductase results in the light-dependent formation of chlorophyllide a. This biosynthetic pathway, which occurs in all aerobic photosynthetic organisms, has been described through genetic analysis of bacterial mutants and in vitro reconstitution of individual reactions [PMID 9442890, 12242396, 14617630].
